# Lipid metabolism > glycerolipid synthesis > phosphatidylcholine > CDP-choline pathway

Organism: Ostreococcus lucimarinus
Source: MapMan bin assignment (Mercator4 X4, Ensembl Plants 39)

Lipid metabolism > glycerolipid synthesis > phosphatidylcholine > CDP-choline pathway > aminoalcohol phosphotransferase (2):
OSTLU_8198, OSTLU_93031

Identifier: 5.2.3.1
Parent bin: Lipid metabolism > glycerolipid synthesis > phosphatidylcholine
Child terms with annotated genes: Lipid metabolism > glycerolipid synthesis > phosphatidylcholine > CDP-choline pathway > aminoalcohol phosphotransferase (2)
